UMP biosynthesis via salvage pathway in Cohnella nanjingensis

Class: Pyrimidine metabolism. Proteins placed by automatic annotation (unreviewed entries).

Sub-pathway: UMP from uracil
Step 1 of 1: uracil phosphoribosyltransferase (EC 2.4.2.9). Genes: upp (H7C19_04520, A0A7X0RM31)
  UMP + diphosphate = 5-phospho-alpha-D-ribose 1-diphosphate + uracil [RHEA:13017]
